A KEGG organism pathway
Organism: Austrofundulus limnaeus (annual killifish) (Eukaryotes > Animals > Fishes > other Teleostei)
Derived from the reference map by orthology, which does not show that the pathway is active here.

Reaction sequence 1:
(1) 1-Phosphatidyl-D-myo-inositol => 1-Phosphatidyl-1D-myo-inositol 4-phosphate. ATP + 1-Phosphatidyl-D-myo-inositol <=> ADP + 1-Phosphatidyl-1D-myo-inositol 4-phosphate (R03361, EC 2.7.1.67). Catalysed by phosphatidylinositol 4-kinase A: pi4kab (106519864); phosphatidylinositol 4-kinase type 2: pi4k2a (106531098), pi4k2b (106529884); phosphatidylinositol 4-kinase B: pi4kb (106532486), pi4kb (106529686).
(2) 1-Phosphatidyl-1D-myo-inositol 4-phosphate => 1-Phosphatidyl-D-myo-inositol 4,5-bisphosphate. ATP + 1-Phosphatidyl-1D-myo-inositol 4-phosphate <=> ADP + 1-Phosphatidyl-D-myo-inositol 4,5-bisphosphate (R03469, EC 2.7.1.68). Catalysed by 1-phosphatidylinositol-4-phosphate 5-kinase: 106533375, 106533277, 106526227, 106532523, pip5k1ba (106527646), 106518114, 106517523, 106532860; phosphatidylinositol-4-phosphate 5-kinase-like protein 1: pip5kl1 (106531679).
(3) 1-Phosphatidyl-D-myo-inositol 4,5-bisphosphate => D-myo-Inositol 1,4,5-trisphosphate. 1-Phosphatidyl-D-myo-inositol 4,5-bisphosphate + H2O <=> D-myo-Inositol 1,4,5-trisphosphate + 1,2-Diacyl-sn-glycerol (R03435, EC 3.1.4.11). Catalysed by phosphatidylinositol phospholipase C, gamma-1: 106526007, plcg1 (106523657); phosphatidylinositol phospholipase C, delta: 106537318, plcd1a (106513384), 106530942, plcd4a (106532460), plcd3a (106527597), plcd1b (106517910); phosphatidylinositol phospholipase C, beta: plcb2 (106519799), plcb3 (106524973), plcb1 (106529251), plcb4b (106518551), plcb1l (106518553); phosphatidylinositol phospholipase C, gamma-2: plcg2 (106536649); phosphatidylinositol phospholipase C, epsilon: plce1 (106533025); phosphatidylinositol phospholipase C, zeta: 106523397; phosphatidylinositol phospholipase C, eta: plch2a (106525932), 106516203, plch1 (106520354).
(4) D-myo-Inositol 1,4,5-trisphosphate => 1D-myo-Inositol 1,3,4,5-tetrakisphosphate. ATP + D-myo-Inositol 1,4,5-trisphosphate <=> ADP + 1D-myo-Inositol 1,3,4,5-tetrakisphosphate (R03433, EC 2.7.1.127). Catalysed by 1D-myo-inositol-triphosphate 3-kinase: si:ch73-22a13.3 (106514037), itpkcb (106519391), itpka (106521602), 106536770, itpkb (106520010).

Reaction sequence 2:
(1) 1D-myo-Inositol 1,3,4,5-tetrakisphosphate => 1D-myo-Inositol 1,3,4-trisphosphate. 1D-myo-Inositol 1,3,4,5-tetrakisphosphate + H2O <=> 1D-myo-Inositol 1,3,4-trisphosphate + Orthophosphate (R03430, EC 3.1.3.56). Catalysed by inositol polyphosphate 5-phosphatase INPP5A: 106536095; inositol polyphosphate 5-phosphatase INPP5J/K: inpp5ja (106514504), inpp5kb (106514100), inpp5jb (106523781), inpp5ka (106528493).
(2) 1D-myo-Inositol 1,3,4-trisphosphate => D-myo-Inositol 3,4-bisphosphate. 1D-myo-Inositol 1,3,4-trisphosphate + H2O <=> D-myo-Inositol 3,4-bisphosphate + Orthophosphate (R03427, EC 3.1.3.57). Catalysed by inositol polyphosphate 1-phosphatase: inpp1 (106513286).
(3) D-myo-Inositol 3,4-bisphosphate => 1D-myo-Inositol 3-phosphate. D-myo-Inositol 3,4-bisphosphate + H2O <=> 1D-myo-Inositol 3-phosphate + Orthophosphate (R04372, EC 3.1.3.66). Catalysed by inositol polyphosphate-4-phosphatase: 106511218.
(4) 1D-myo-Inositol 3-phosphate => myo-Inositol. 1D-myo-Inositol 3-phosphate + H2O <=> myo-Inositol + Orthophosphate (R01187, EC 3.1.3.25). Catalysed by myo-inositol-1(or 4)-monophosphatase: 106515519, impa1 (106515573), 106535662.

Reaction sequence 3:
(1) 1D-myo-Inositol 1,3,4-trisphosphate => 1D-myo-Inositol 1,3,4,6-tetrakisphosphate. ATP + 1D-myo-Inositol 1,3,4-trisphosphate <=> ADP + 1D-myo-Inositol 1,3,4,6-tetrakisphosphate (R03429, EC 2.7.1.159). Catalysed by inositol-1,3,4-trisphosphate 5/6-kinase / inositol-tetrakisphosphate 1-kinase: itpk1b (106521176).
(2) 1D-myo-Inositol 1,3,4,6-tetrakisphosphate => 1D-myo-Inositol 1,3,4,5,6-pentakisphosphate. ATP + 1D-myo-Inositol 1,3,4,6-tetrakisphosphate <=> ADP + 1D-myo-Inositol 1,3,4,5,6-pentakisphosphate (R03478, EC 2.7.1.140). Catalysed by inositol-polyphosphate multikinase: 106537088, 106518993.
(3) 1D-myo-Inositol 1,3,4,5,6-pentakisphosphate => Phytic acid. Phytic acid + ADP <=> 1D-myo-Inositol 1,3,4,5,6-pentakisphosphate + ATP (R05202, EC 2.7.1.158). Catalysed by inositol-pentakisphosphate 2-kinase: ippk (106522330).

Further reactions:
- 1-Phosphatidyl-D-myo-inositol => Inositol 1-phosphate. 1-Phosphatidyl-D-myo-inositol + H2O <=> Inositol 1-phosphate + 1,2-Diacyl-sn-glycerol (R03332, EC 3.1.4.11, 4.6.1.13). Catalysed by phosphatidylinositol phospholipase C, gamma-1: 106526007, plcg1; 1-phosphatidylinositol phosphodiesterase: si:dkey-266f7.9 (106518126); phosphatidylinositol phospholipase C, delta: 106537318, plcd1a, 106530942, plcd4a, plcd3a, plcd1b; phosphatidylinositol phospholipase C, beta: plcb2, plcb3, plcb1, plcb4b, plcb1l; phosphatidylinositol phospholipase C, gamma-2: plcg2; phosphatidylinositol phospholipase C, epsilon: plce1; phosphatidylinositol phospholipase C, zeta: 106523397; phosphatidylinositol phospholipase C, eta: plch2a, 106516203, plch1.
- Inositol 1-phosphate => myo-Inositol. Inositol 1-phosphate + H2O <=> myo-Inositol + Orthophosphate (R01185, EC 3.1.3.25). Catalysed by myo-inositol-1(or 4)-monophosphatase: 106515519, impa1, 106535662.
- 3-Oxopropanoate => Acetyl-CoA. 3-Oxopropanoate + CoA + NAD+ <=> Acetyl-CoA + CO2 + NADH + H+ (R00705, EC 1.2.1.18, 1.2.1.27). Catalysed by malonate-semialdehyde dehydrogenase (acetylating) / methylmalonate-semialdehyde dehydrogenase: aldh6a1 (106518566).
- 3-Oxopropanoate => Acetyl-CoA. 3-Oxopropanoate + CoA + NADP+ <=> Acetyl-CoA + CO2 + NADPH + H+ (R00706, EC 1.2.1.18). Catalysed by malonate-semialdehyde dehydrogenase (acetylating) / methylmalonate-semialdehyde dehydrogenase: aldh6a1.
- Glycerone phosphate => D-Glyceraldehyde 3-phosphate. D-Glyceraldehyde 3-phosphate <=> Glycerone phosphate (R01015, EC 5.3.1.1). Catalysed by triosephosphate isomerase (TIM): tpi1a (106519593), tpi1 (106529170).
- myo-Inositol => D-Glucuronate. myo-Inositol + Oxygen <=> D-Glucuronate + H2O (R01184, EC 1.13.99.1). Catalysed by inositol oxygenase: miox (106514297).
- myo-Inositol => 1-Phosphatidyl-D-myo-inositol. CDP-diacylglycerol + myo-Inositol <=> CMP + 1-Phosphatidyl-D-myo-inositol (R01802, EC 2.7.8.11). Catalysed by CDP-diacylglycerol--inositol 3-phosphatidyltransferase: cdipt (106510850).
- 1-Phosphatidyl-D-myo-inositol => 1-Phosphatidyl-1D-myo-inositol 3-phosphate. ATP + 1-Phosphatidyl-D-myo-inositol <=> ADP + 1-Phosphatidyl-1D-myo-inositol 3-phosphate (R03362, EC 2.7.1.137, 2.7.1.154). Catalysed by phosphatidylinositol 3-kinase: pik3c3 (106529974); phosphatidylinositol-4-phosphate 3-kinase: pik3c2a (106522805), pik3c2b (106525737), pik3c2g (106523395).
- 1-Phosphatidyl-1D-myo-inositol 3-phosphate => 1-Phosphatidyl-D-myo-inositol. 1-Phosphatidyl-1D-myo-inositol 3-phosphate + H2O <=> 1-Phosphatidyl-D-myo-inositol + Orthophosphate (R03363, EC 3.1.3.64, 3.1.3.67). Catalysed by myotubularin: mtm1 (106533120); phosphatidylinositol-3,4,5-trisphosphate 3-phosphatase and dual-specificity protein phosphatase PTEN: ptena (106513467), ptenb (106528198).
- Phosphatidylinositol-3,4,5-trisphosphate => 1-Phosphatidyl-D-myo-inositol 4,5-bisphosphate. Phosphatidylinositol-3,4,5-trisphosphate + H2O <=> 1-Phosphatidyl-D-myo-inositol 4,5-bisphosphate + Orthophosphate (R04513, EC 3.1.3.67). Catalysed by phosphatidylinositol-3,4,5-trisphosphate 3-phosphatase and dual-specificity protein phosphatase PTEN: ptena, ptenb.
- 1-Phosphatidyl-D-myo-inositol 4,5-bisphosphate => 1-Phosphatidyl-1D-myo-inositol 4-phosphate. 1-Phosphatidyl-D-myo-inositol 4,5-bisphosphate + H2O <=> 1-Phosphatidyl-1D-myo-inositol 4-phosphate + Orthophosphate (R04404, EC 3.1.3.36). Catalysed by inositol polyphosphate 5-phosphatase INPP5B/F: ocrl (106514784), inpp5b (106526614); inositol polyphosphate 5-phosphatase INPP5E: 106510879, inpp5e (106528771); synaptojanin: synj1 (106514139).
- 1-Phosphatidyl-1D-myo-inositol 4-phosphate => 1-Phosphatidyl-1D-myo-inositol 3,4-bisphosphate. ATP + 1-Phosphatidyl-1D-myo-inositol 4-phosphate <=> ADP + 1-Phosphatidyl-1D-myo-inositol 3,4-bisphosphate (R05795, EC 2.7.1.154). Catalysed by phosphatidylinositol-4-phosphate 3-kinase: pik3c2a, pik3c2b, pik3c2g.
- 1-Phosphatidyl-1D-myo-inositol 3,4-bisphosphate => 1-Phosphatidyl-1D-myo-inositol 3-phosphate. 1-Phosphatidyl-1D-myo-inositol 3,4-bisphosphate + H2O <=> 1-Phosphatidyl-1D-myo-inositol 3-phosphate + Orthophosphate (R07299, EC 3.1.3.66). Catalysed by inositol polyphosphate-4-phosphatase: 106511218.
- 1-Phosphatidyl-1D-myo-inositol 3-phosphate => 1-Phosphatidyl-1D-myo-inositol 3,5-bisphosphate. ATP + 1-Phosphatidyl-1D-myo-inositol 3-phosphate <=> ADP + 1-Phosphatidyl-1D-myo-inositol 3,5-bisphosphate (R05802, EC 2.7.1.150). Catalysed by 1-phosphatidylinositol-3-phosphate 5-kinase: 106534873, 106535441.
- 1-Phosphatidyl-1D-myo-inositol 3,5-bisphosphate => 1-Phosphatidyl-1D-myo-inositol 5-phosphate. 1-Phosphatidyl-1D-myo-inositol 3,5-bisphosphate + H2O <=> 1-Phosphatidyl-1D-myo-inositol 5-phosphate + Orthophosphate (R10928, EC 3.1.3.95). Catalysed by myotubularin: mtm1; myotubularin-related protein 1/2: 106533121, mtmr2 (106531999); myotubularin-related protein 3/4: mtmr4 (106528046), mtmr3 (106529460); myotubularin-related protein 6/7/8: mtmr6 (106517568), mtmr7a (106528859), 106533785; myotubularin-related protein 14: mtmr14 (106519064).
- 1-Phosphatidyl-1D-myo-inositol 5-phosphate => 1-Phosphatidyl-D-myo-inositol 4,5-bisphosphate. ATP + 1-Phosphatidyl-1D-myo-inositol 5-phosphate <=> ADP + 1-Phosphatidyl-D-myo-inositol 4,5-bisphosphate (R05803, EC 2.7.1.149). Catalysed by 1-phosphatidylinositol-5-phosphate 4-kinase: pip4k2ca (106527630), 106518074, pip4k2aa (106517543), pip4k2b (106526922).
- 1-Phosphatidyl-D-myo-inositol 4,5-bisphosphate => Phosphatidylinositol-3,4,5-trisphosphate. ATP + 1-Phosphatidyl-D-myo-inositol 4,5-bisphosphate <=> ADP + Phosphatidylinositol-3,4,5-trisphosphate (R04545, EC 2.7.1.153). Catalysed by phosphatidylinositol-4,5-bisphosphate 3-kinase catalytic subunit alpha/beta/delta: 106529535, zgc:158659 (106531899), pik3cd (106522664), pik3cb (106522145), 106530180; phosphatidylinositol-4,5-bisphosphate 3-kinase catalytic subunit gamma: pik3cg (106524588), si:rp71-17i16.5 (106523004).
- Phosphatidylinositol-3,4,5-trisphosphate => 1-Phosphatidyl-1D-myo-inositol 3,4-bisphosphate. Phosphatidylinositol-3,4,5-trisphosphate + H2O <=> 1-Phosphatidyl-1D-myo-inositol 3,4-bisphosphate + Orthophosphate (R09827, EC 3.1.3.36, 3.1.3.86). Catalysed by inositol polyphosphate 5-phosphatase INPP5B/F: ocrl, inpp5b; phosphatidylinositol-3,4,5-trisphosphate 5-phosphatase 1: inpp5d (106527460); phosphatidylinositol-3,4,5-trisphosphate 5-phosphatase 2: inppl1b (106515304), inppl1a (106517268); inositol polyphosphate 5-phosphatase INPP5E: 106510879, inpp5e; synaptojanin: synj1.
- 1-Phosphatidyl-1D-myo-inositol 3,5-bisphosphate => 1-Phosphatidyl-1D-myo-inositol 3-phosphate. 1-Phosphatidyl-1D-myo-inositol 3,5-bisphosphate + H2O <=> 1-Phosphatidyl-1D-myo-inositol 3-phosphate + Orthophosphate (R12124, EC 3.1.3.-). Catalysed by phosphatidylinositol 3,5-bisphosphate 5-phosphatase: fig4a (106519768).
- 1-Phosphatidyl-1D-myo-inositol 4-phosphate => 1-Phosphatidyl-D-myo-inositol. 1-Phosphatidyl-1D-myo-inositol 4-phosphate + H2O <=> 1-Phosphatidyl-D-myo-inositol + Orthophosphate (R11680, EC 3.1.3.-). Catalysed by phosphatidylinositol 4-phosphatase: sacm1lb (106531195), sacm1la (106532925); phosphatidylinositol 4-phosphatase: inpp5f (106535114).
- D-myo-Inositol 1,4,5-trisphosphate => 1D-myo-Inositol 1,4-bisphosphate. D-myo-Inositol 1,4,5-trisphosphate + H2O <=> 1D-myo-Inositol 1,4-bisphosphate + Orthophosphate (R03394, EC 3.1.3.56). Catalysed by inositol polyphosphate 5-phosphatase INPP5A: 106536095; inositol polyphosphate 5-phosphatase INPP5J/K: inpp5ja, inpp5kb, inpp5jb, inpp5ka.
- 1D-myo-Inositol 1,4-bisphosphate => myo-Inositol 4-phosphate. 1D-myo-Inositol 1,4-bisphosphate + H2O <=> myo-Inositol 4-phosphate + Orthophosphate (R03393, EC 3.1.3.57). Catalysed by inositol polyphosphate 1-phosphatase: inpp1.
- myo-Inositol 4-phosphate => myo-Inositol. myo-Inositol 4-phosphate + H2O <=> myo-Inositol + Orthophosphate (R01186, EC 3.1.3.25). Catalysed by myo-inositol-1(or 4)-monophosphatase: 106515519, impa1, 106535662.
- D-myo-Inositol 1,4,5-trisphosphate => 1D-myo-Inositol 1,4,5,6-tetrakisphosphate. ATP + D-myo-Inositol 1,4,5-trisphosphate <=> ADP + 1D-myo-Inositol 1,4,5,6-tetrakisphosphate (R05800, EC 2.7.1.151). Catalysed by inositol-polyphosphate multikinase: 106537088, 106518993.
- 1D-myo-Inositol 1,4,5,6-tetrakisphosphate => 1D-myo-Inositol 1,3,4,5,6-pentakisphosphate. ATP + 1D-myo-Inositol 1,4,5,6-tetrakisphosphate <=> ADP + 1D-myo-Inositol 1,3,4,5,6-pentakisphosphate (R05801, EC 2.7.1.151). Catalysed by inositol-polyphosphate multikinase: 106537088, 106518993.
- 1D-myo-Inositol 1,3,4,5-tetrakisphosphate => D-myo-Inositol 1,4,5-trisphosphate. 1D-myo-Inositol 1,3,4,5-tetrakisphosphate + H2O <=> D-myo-Inositol 1,4,5-trisphosphate + Orthophosphate (R03434, EC 3.1.3.62). Catalysed by multiple inositol-polyphosphate phosphatase / 2,3-bisphosphoglycerate 3-phosphatase: 106513483, minpp1b (106528196).
- 1D-myo-Inositol 1,3,4-trisphosphate => 1D-myo-Inositol 1,3,4,5-tetrakisphosphate. ATP + 1D-myo-Inositol 1,3,4-trisphosphate <=> ADP + 1D-myo-Inositol 1,3,4,5-tetrakisphosphate (R03428, EC 2.7.1.159). Catalysed by inositol-1,3,4-trisphosphate 5/6-kinase / inositol-tetrakisphosphate 1-kinase: itpk1b.
- D-myo-Inositol 1,3-bisphosphate => Inositol 1-phosphate. D-myo-Inositol 1,3-bisphosphate + H2O <=> Inositol 1-phosphate + Orthophosphate (R03330, EC 3.1.3.64). Catalysed by myotubularin: mtm1.
- 1D-myo-Inositol 3,4,5,6-tetrakisphosphate <=> 1D-myo-Inositol 1,3,4,5,6-pentakisphosphate. ATP + 1D-myo-Inositol 3,4,5,6-tetrakisphosphate <=> ADP + 1D-myo-Inositol 1,3,4,5,6-pentakisphosphate (R03479, EC 2.7.1.134). Catalysed by inositol-1,3,4-trisphosphate 5/6-kinase / inositol-tetrakisphosphate 1-kinase: itpk1b.
- D-Glucose 6-phosphate <=> 1D-myo-Inositol 3-phosphate (R07324, EC 5.5.1.4). Catalysed by myo-inositol-1-phosphate synthase: isyna1 (106528390).

Compounds on the reference map, across all species:
Acetyl-CoA; D-Glucose 6-phosphate; Glycerone phosphate; D-Glyceraldehyde 3-phosphate; myo-Inositol; D-Glucuronate; 3-Oxopropanoate; D-Tagaturonate; 1,2-Diacyl-sn-glycerol; 2,4,6/3,5-Pentahydroxycyclohexanone; Inositol 1-phosphate; 1-Phosphatidyl-D-myo-inositol; Phytic acid; 1D-myo-Inositol 1,4-bisphosphate; 1D-myo-Inositol 1,3,4-trisphosphate; D-myo-Inositol 1,4,5-trisphosphate; 1D-myo-Inositol 1,3,4,5-tetrakisphosphate; 1-Phosphatidyl-1D-myo-inositol 4-phosphate; 1D-myo-Inositol 1,3,4,5,6-pentakisphosphate; myo-Inositol 4-phosphate; D-Bornesitol; L-Bornesitol; 1D-myo-Inositol 3-phosphate; D-myo-Inositol 1,3-bisphosphate; D-myo-Inositol 3,4-bisphosphate; 3D-3,5/4-Trihydroxycyclohexane-1,2-dione; 1D-myo-Inositol 1,3,4,6-tetrakisphosphate; 1D-myo-Inositol 3,4,5,6-tetrakisphosphate; 1-Phosphatidyl-1D-myo-inositol 3-phosphate; D-myo-Inositol 1,2,4,5,6-pentakisphosphate; Inositol 1,2,3,5,6-pentakisphosphate; 1-Phosphatidyl-D-myo-inositol 4,5-bisphosphate; Phosphatidylinositol-3,4,5-trisphosphate; scyllo-Inositol; 2-Deoxy-5-keto-D-gluconic acid; 2-Deoxy-5-keto-D-gluconic acid 6-phosphate; 1-Phosphatidyl-1D-myo-inositol 3,4-bisphosphate; 1D-myo-Inositol 1,4,5,6-tetrakisphosphate; 1-Phosphatidyl-1D-myo-inositol 3,5-bisphosphate; 1-Phosphatidyl-1D-myo-inositol 5-phosphate; 5-Deoxy-D-glucuronate; CDP-1L-myo-inositol; Bis(1L-myo-inositol)-3,1'-phosphate 1-phosphate; 1D-chiro-Inositol; 1-Keto-D-chiro-inositol; 3-Dehydro-scyllo-inosose; 5-Dehydro-L-gluconate

The pathway described above: Inositol phosphate metabolism - Austrofundulus limnaeus (annual killifish)
KEGG pathway alim00562
Class: Metabolism > Carbohydrate metabolism

Modules complete in this genome:
- Inositol phosphate metabolism, PI=> PIP2 => Ins(1,4,5)P3 => Ins(1,3,4,5)P4 (M00130)
- Inositol phosphate metabolism, Ins(1,3,4,5)P4 => Ins(1,3,4)P3 => myo-inositol (M00131)
- Inositol phosphate metabolism, Ins(1,3,4)P3 => phytate (M00132)

Related pathways:
- Glycolysis / Gluconeogenesis; Citrate cycle (TCA cycle); Pentose and glucuronate interconversions; Glycerophospholipid metabolism
